EMBL GEMs Waddlia chondrophila WSU 86 1044: Lysine biosynthesis
Organism: Waddlia chondrophila WSU 86 1044
4 reactions and 3 genes.
The model file names no subsystems; reactions are grouped by the subsystem or pathway that their identifiers have in BiGG, VMH, KEGG or MetaCyc, so a group may be only a fragment of its pathway.

- 2,3-Dihydrodipicolinate + H+ + NADH <-> NAD+ + 2,3,4,5-Tetrahydrodipicolinate in the cytosol. Dihydrodipicolinate reductase (NADH) reversible (EC 1.3.1.26), encoded by WP_041941763.1.
- Acetyl-CoA + H2O + 2,3,4,5-Tetrahydrodipicolinate -> CoA + N-Acetyl-L-2-amino-6-oxopimelate in the cytosol. L-2,3,4,5-tetrahydrodipicolinate N2-acetyltransferase (EC 2.3.1.89), encoded by WP_013181270.1.
- L-Glutamate + N-Acetyl-L-2-amino-6-oxopimelate <-> 2-Oxoglutarate + N6-Acetyl-LL-2,6-diaminoheptanedioate in the cytosol. E N-acetyl-L,L-diaminopimelate aminotransferase (EC 2.6.1.-), encoded by WP_013181914.1.
- H2O + N6-Acetyl-LL-2,6-diaminoheptanedioate <-> LL-2,6-Diaminoheptanedioate + Acetate in the cytosol. N-acetyl-L,L-diaminopimelate deacetylase (EC 3.5.1.47), no gene assigned.